A KEGG organism pathway
Organism: Spiractinospora alimapuensis (Prokaryotes > Bacteria > Actinomycetota > Spiractinospora)
Projected from a reference pathway through KEGG orthologs, so not all of it need apply to this organism.

## Reactions
  D-Glucose 1-phosphate => UDP-glucose. UTP + D-Glucose 1-phosphate <=> Diphosphate + UDP-glucose (R00289, EC 2.7.7.9). Catalysed by UTP--glucose-1-phosphate uridylyltransferase: galU (J4H86_21355).
  D-Glucose => D-Glucose 6-phosphate. ATP + D-Glucose <=> ADP + D-Glucose 6-phosphate (R00299, EC 2.7.1.2). Catalysed by glucokinase: J4H86_05450, J4H86_17485.
  D-Glucose 6-phosphate <=> D-Fructose 6-phosphate (R00771, EC 5.3.1.9). Catalysed by glucose-6-phosphate isomerase: J4H86_26145.
  UDP-glucose + D-Glucose 6-phosphate => alpha,alpha'-Trehalose 6-phosphate. UDP-glucose + alpha-D-Glucose 6-phosphate <=> UDP + alpha,alpha'-Trehalose 6-phosphate (R02737, EC 2.4.1.15). Catalysed by trehalose 6-phosphate synthase: J4H86_15185.
  alpha,alpha'-Trehalose 6-phosphate => alpha,alpha-Trehalose. alpha,alpha'-Trehalose 6-phosphate + H2O <=> alpha,alpha-Trehalose + Orthophosphate (R02778, EC 3.1.3.12). Catalysed by trehalose 6-phosphate phosphatase: otsB (J4H86_15210).
  Cellobiose => D-Glucose. Cellobiose + H2O <=> 2 D-Glucose (R00306, EC 3.2.1.21). Catalysed by beta-glucosidase: J4H86_22185; beta-glucosidase: J4H86_25450.
  Cellodextrin => Cellobiose + D-Glucose. Cellodextrin + (n-2) H2O <=> (n-2) D-Glucose + Cellobiose (R02887, EC 3.2.1.21). Catalysed by beta-glucosidase: J4H86_22185; beta-glucosidase: J4H86_25450.
  Maltose => D-Glucose. Maltose + H2O <=> 2 D-Glucose (R00028, EC 3.2.1.20). Catalysed by alpha-glucosidase: J4H86_03425, J4H86_16410.
  Sucrose => D-Glucose + D-Fructose. Sucrose + H2O <=> D-Fructose + D-Glucose (R00801, EC 3.2.1.20). Catalysed by alpha-glucosidase: J4H86_03425, J4H86_16410.
  D-Fructose => D-Fructose 6-phosphate. ATP + D-Fructose <=> ADP + D-Fructose 6-phosphate (R00760, EC 2.7.1.4). Catalysed by fructokinase: J4H86_00360.
  beta-D-Glucoside => D-Glucose. beta-D-Glucoside + H2O <=> D-Glucose + ROH (R03527, EC 3.2.1.21). Catalysed by beta-glucosidase: J4H86_22185; beta-glucosidase: J4H86_25450.

This pathway is Starch and sucrose metabolism - Spiractinospora alimapuensis.
KEGG pathway saiu00500
Class: Metabolism > Carbohydrate metabolism
